MapMan bin: Solute transport > carrier-mediated transport > IT superfamily
Species: Sorghum bicolor
Database: MapMan bin assignment (PLAZA 5.0)
Identifier: 24.2.7
Parent bin: Solute transport > carrier-mediated transport
Child terms with annotated genes: Solute transport > carrier-mediated transport > IT superfamily > DASS family (8); Solute transport > carrier-mediated transport > IT superfamily > putative silicon efflux transporter (LSI2) (5); Solute transport > carrier-mediated transport > IT superfamily > proton:sodium cation antiporter (NHD) (1); Solute transport > carrier-mediated transport > IT superfamily > phosphate transporter (PHO) (3)

Solute transport > carrier-mediated transport > IT superfamily > DASS family (8):
- LOC8055864 (tonoplast dicarboxylate transporter)
- LOC8067215 (dicarboxylate transporter 1, chloroplastic)
- LOC8064842 (tonoplast dicarboxylate transporter)
- LOC8063737 (dicarboxylate transporter 2.1, chloroplastic)
- LOC8067046 (dicarboxylate transporter 2.1, chloroplastic)
- LOC8055384 (dicarboxylate transporter 2.1, chloroplastic)
- LOC8062816 (dicarboxylate transporter 2, chloroplastic)
- LOC8055193 (tonoplast dicarboxylate transporter)

Solute transport > carrier-mediated transport > IT superfamily > putative silicon efflux transporter (LSI2) (5):
LOC110431862, LOC8059699, LOC8062841, LOC8071382, LOC8078035

Solute transport > carrier-mediated transport > IT superfamily > proton:sodium cation antiporter (NHD) (1):
- LOC8063860 (sodium/proton antiporter 1)

Solute transport > carrier-mediated transport > IT superfamily > phosphate transporter (PHO) (3):
LOC8056420, LOC8070461, LOC8072930
